L-arabinose degradation via L-ribulose in Spirosoma linguale DSM 74

Class: Carbohydrate degradation. Proteins placed by automatic annotation (unreviewed entries).

Sub-pathway: D-xylulose 5-phosphate from L-arabinose (bacterial route)
Step 1 of 3: L-arabinose isomerase (EC 5.3.1.4). Genes: araA (Slin_1238, D2QL49)
  beta-L-arabinopyranose = L-ribulose [RHEA:14821]
Step 2 of 3: ribulokinase (EC 2.7.1.16). Genes: araB (Slin_1239, D2QL50)
  D-ribulose + ATP = D-ribulose 5-phosphate + ADP + H(+) [RHEA:17601]
  L-ribulose + ATP = L-ribulose 5-phosphate + ADP + H(+) [RHEA:22072]
